# Chromatin organisation > nucleosome remodeling > SWR1 chromatin remodeling complex > helicase component RVB

Organism: Solanum lycopersicum
Source: MapMan bin assignment (PLAZA 5.0)

Genes assigned to this bin (3):
- LOC101256745 (ruvB-like protein 1)
- LOC101262595 (uncharacterized LOC101262595)
- Solyc06g062350.4

Identifier: 12.4.4.5
Parent bin: Chromatin organisation > nucleosome remodeling > SWR1 chromatin remodeling complex
